# Cell cycle organisation > cytokinesis > phragmoplast disassembly

Organism: Zostera marina
Source: MapMan bin assignment (PLAZA 5.0)

Cell cycle organisation > cytokinesis > phragmoplast disassembly > NACK-PQR signalling pathway (8):
- Zosma06g00660
- Zosma02g05890
- Zosma01g11790
- Zosma06g08390
- Zosma04g16450
- Zosma04g26460
- Zosma05g24860
- Zosma03g14010

Cell cycle organisation > cytokinesis > phragmoplast disassembly > Katanin ATP-dependent microtubule severing complex (3):
- Zosma01g23970
- Zosma01g35090
- Zosma03g28400

Identifier: 13.4.4
Parent bin: Cell cycle organisation > cytokinesis
Child terms with annotated genes: Cell cycle organisation > cytokinesis > phragmoplast disassembly > NACK-PQR signalling pathway (8); Cell cycle organisation > cytokinesis > phragmoplast disassembly > Katanin ATP-dependent microtubule severing complex (3)
